A KEGG organism pathway
Organism: Neisseria elongata (Prokaryotes > Bacteria > Betaproteobacteria > Neisseria)
Genes are placed on KEGG's reference pathway by orthology. The organism may not use every step.

## Reaction sequence 1
1) L-Serine => O-Acetyl-L-serine. L-Serine + Acetyl-CoA <=> O-Acetyl-L-serine + CoA (R00586, EC 2.3.1.30). Catalysed by serine O-acetyltransferase: NELON_11135.
2) O-Acetyl-L-serine + Hydrogen sulfide => L-Cysteine. O-Acetyl-L-serine + Hydrogen sulfide <=> L-Cysteine + Acetate (R00897, EC 2.5.1.47). Catalysed by cysteine synthase: NELON_09465.

## Reaction sequence 2 (genes listed for only part of it)
1) Sulfate <=> Adenylyl sulfate. ATP + Sulfate <=> Diphosphate + Adenylyl sulfate (R00529, EC 2.7.7.4). Catalysed by sulfate adenylyltransferase subunit 1: NELON_09580; sulfate adenylyltransferase subunit 2: NELON_05030.
2) Adenylyl sulfate => 3'-Phosphoadenylyl sulfate. Reaction R00509. No gene is listed for this step.
3) 3'-Phosphoadenylyl sulfate => Sulfite. Thioredoxin + 3'-Phosphoadenylyl sulfate <=> Thioredoxin disulfide + Sulfite + Adenosine 3',5'-bisphosphate (R02021, EC 1.8.4.8). Catalysed by phosphoadenosine phosphosulfate reductase: NELON_03865.
4) Sulfite <=> Hydrogen sulfide. Hydrogen sulfide + 3 NADP+ + 3 H2O <=> Sulfite + 3 NADPH + 3 H+ (R00858, EC 1.8.1.2). Catalysed by sulfite reductase (NADPH) flavoprotein alpha-component: cysJ (NELON_04895); sulfite reductase (NADPH) hemoprotein beta-component: NELON_07825.

## Further reactions
  O-Succinyl-L-homoserine + Hydrogen sulfide => Succinate + L-Homocysteine. O-Succinyl-L-homoserine + Hydrogen sulfide <=> L-Homocysteine + Succinate (R01288, EC 2.5.1.-). Catalysed by O-succinylhomoserine sulfhydrylase: NELON_08360.
  L-Homoserine => O-Succinyl-L-homoserine. Succinyl-CoA + L-Homoserine <=> CoA + O-Succinyl-L-homoserine (R01777, EC 2.3.1.46). Catalysed by homoserine O-acetyltransferase/O-succinyltransferase: metX (NELON_03830).

## Other genes on the map
  NELON_06830: sulfate ABC transporter substrate-binding protein [K02048]
  NELON_04255: sulfate/thiosulfate transporter subunit [K02046]
  NELON_04250: sulfate ABC transporter permease [K02047]
  NELON_04245: sulfate ABC transporter ATP-binding protein [K02045; EC 7.3.2.3]

The pathway described above: Sulfur metabolism - Neisseria elongata
KEGG pathway nel00920
Class: Metabolism > Energy metabolism

## Modules complete in this genome
  Cysteine biosynthesis, serine => cysteine (M00021)
